One subsystem of AGORA2 Eggerthella lenta 19C, a genome-scale metabolic model of Eggerthella lenta 19C, version 2.01: 17 reactions and 22 genes.

reaction | equation | compartment | EC | gene rule | PMID
1-deoxy-D-xylulose 5-phosphate synthase | Glyceraldehyde 3-phosphate + H+ + Pyruvate => CO2 + 1-deoxy-D-xylulose 5-phosphate | cytosol | 4.1.3.37 | Eggerthella_lenta_19C.CDS.1829 or Eggerthella_lenta_19C.CDS.1829_CDS | -
1-deoxy-D-xylulose reductoisomerase, reversible | 1-deoxy-D-xylulose 5-phosphate + H+ + NADPH <=> 2-C-methyl-D-erythritol 4-phosphate + NADP+ | cytosol | 1.1.1.267 | Eggerthella_lenta_19C.CDS.1900 or Eggerthella_lenta_19C.CDS.1900_CDS | -
2-C-methyl-D-erythritol 4-phosphate cytidylyltransferase | 2-C-methyl-D-erythritol 4-phosphate + CTP + H+ => 4-(cytidine 5-diphospho)-2-C-methyl-D-erythritol + Diphosphate | cytosol | 2.7.7.60 | Eggerthella_lenta_19C.CDS.1243_CDS or Eggerthella_lenta_19C.CDS.2938 or Eggerthella_lenta_19C.CDS.2938_CDS or Eggerthella_lenta_19C.CDS.1243 | -
4-(cytidine 5-diphospho)-2-C-methyl-D-erythritol kinase | 4-(cytidine 5-diphospho)-2-C-methyl-D-erythritol + ATP => 2-phospho-4-(cytidine 5-diphospho)-2-C-methyl-D-erythritol + ADP + H+ | cytosol | 2.7.1.148 | Eggerthella_lenta_19C.CDS.3041_CDS or Eggerthella_lenta_19C.CDS.3041 | -
2-C-methyl-D-erythritol 2,4-cyclodiphosphate synthase | 2-phospho-4-(cytidine 5-diphospho)-2-C-methyl-D-erythritol => 2-C-methyl-D-erythritol 2,4-cyclodiphosphate + CMP | cytosol | 4.6.1.12 | Eggerthella_lenta_19C.CDS.1241_CDS or Eggerthella_lenta_19C.CDS.1241 | -
2C-methyl-D-erythritol 2,4 cyclodiphosphate dehydratase | 2-C-methyl-D-erythritol 2,4-cyclodiphosphate + NADH => 1-hydroxy-2-methyl-2-(E)-butenyl 4-diphosphate + H2O + NAD+ | cytosol | 1.17.7.1 | Eggerthella_lenta_19C.CDS.1905_CDS or Eggerthella_lenta_19C.CDS.1905 | -
1-hydroxy-2-methyl-2-(E)-butenyl 4-diphosphate reductase (dmpp) | 1-hydroxy-2-methyl-2-(E)-butenyl 4-diphosphate + H+ + NADH => Dimethylallyl diphosphate + H2O + NAD+ | cytosol | 1.17.1.2 | Eggerthella_lenta_19C.CDS.634_CDS or Eggerthella_lenta_19C.CDS.634 | -
4-hydroxy-3-methylbut-2-enyl diphosphate reductase (NADP), reversible | 1-hydroxy-2-methyl-2-(E)-butenyl 4-diphosphate + H+ + NADPH <=> Dimethylallyl diphosphate + H2O + NADP+ | cytosol | 1.17.1.2 | Eggerthella_lenta_19C.CDS.634_CDS or Eggerthella_lenta_19C.CDS.634 | -
dimethylallyl-diphosphate:leachianone-G 2-dimethylallyltransferase | Dimethylallyl diphosphate + Leachianone G <=> Diphosphate + Sophoraflavanone G | cytosol | - | Eggerthella_lenta_19C.CDS.90_CDS or Eggerthella_lenta_19C.CDS.90 | -
dimethylallyl-diphosphate:naringenin 8-dimethylallyltransferase | Dimethylallyl diphosphate + Naringenin <=> Flavaprenin + Diphosphate | cytosol | - | Eggerthella_lenta_19C.CDS.68 or Eggerthella_lenta_19C.CDS.68_CDS | -
1-hydroxy-2-methyl-2-(E)-butenyl 4-diphosphate reductase (ipdp) | 1-hydroxy-2-methyl-2-(E)-butenyl 4-diphosphate + H+ + NADH => H2O + Isopentenyl diphosphate + NAD+ | cytosol | 1.17.1.2 | Eggerthella_lenta_19C.CDS.634 or Eggerthella_lenta_19C.CDS.634_CDS | -
geranylgeranyltranstransferase | 2-trans,6-trans,10-trans-geranylgeranyl diphosphate(3-) + Isopentenyl diphosphate => all-trans-Pentaprenyl diphosphate + Diphosphate | cytosol | 2.5.1.81 | Eggerthella_lenta_19C.CDS.1305 or Eggerthella_lenta_19C.CDS.1305_CDS | -
trans-pentaprenyltranstransferase | Isopentenyl diphosphate + all-trans-Pentaprenyl diphosphate => all-trans-Hexaprenyl diphosphate + Diphosphate | cytosol | 2.5.1.90 | Eggerthella_lenta_19C.CDS.1305 or Eggerthella_lenta_19C.CDS.1305_CDS | -
trans-hexaprenyltranstransferase | all-trans-Hexaprenyl diphosphate + Isopentenyl diphosphate => all-trans-Heptaprenyl diphosphate + Diphosphate | cytosol | 2.5.1.30 | unknown gene and (Eggerthella_lenta_19C.CDS.1305 or Eggerthella_lenta_19C.CDS.1305_CDS) | -
all-trans-Heptaprenyltransferase | all-trans-Heptaprenyl diphosphate + Isopentenyl diphosphate => all-trans-Octaprenyl diphosphate + Diphosphate | cytosol | 2.5.1.90 | - | -
prenyl transferase | Farnesyl diphosphate + 4 Isopentenyl diphosphate => all-trans-Heptaprenyl diphosphate + 4 Diphosphate | cytosol | 2.5.1.30 | - | -
isopentenyl-diphosphateNAD(P)+ oxidoreductase | 1-hydroxy-2-methyl-2-(E)-butenyl 4-diphosphate + H+ + NADPH => H2O + Isopentenyl diphosphate + NADP+ | cytosol | 1.17.1.2 | Eggerthella_lenta_19C.CDS.634 or Eggerthella_lenta_19C.CDS.634_CDS | -

Subsystem: Terpenoid backbone biosynthesis